UDP-alpha-D-glucuronate biosynthesis in Spirodela intermedia

Class: Nucleotide-sugar biosynthesis. Proteins placed by automatic annotation (unreviewed entries).

Sub-pathway: UDP-alpha-D-glucuronate from UDP-alpha-D-glucose
Step 1 of 1: UDP-glucose 6-dehydrogenase (EC 1.1.1.22). Genes: SI8410_01000154 (A0A7I8JXA6), SI8410_01001247 (A0A7I8JYR2), SI7747_03003881 (A0A7I8K7B7)
  UDP-alpha-D-glucose + 2 NAD(+) + H2O = UDP-alpha-D-glucuronate + 2 NADH + 3 H(+) [RHEA:23596]
